# Cellular respiration > tricarboxylic acid cycle > 2-oxoglutarate dehydrogenase complex > component E2

Organism: Panicum hallii
Source: MapMan bin assignment (PLAZA 5.0)

Genes assigned to this bin (2):
- Pahal.1G245000
- Pahal.7G128100

Identifier: 2.3.4.2
Parent bin: Cellular respiration > tricarboxylic acid cycle > 2-oxoglutarate dehydrogenase complex
